Coenzyme metabolism > chlorophyll metabolism > chlorophyll biosynthesis > magnesium-chelatase complex > component CHLI
Dioscorea dumetorum, MapMan bin assignment (PLAZA 5.0)

Identifier: 7.13.1.1.3
Parent bin: Coenzyme metabolism > chlorophyll metabolism > chlorophyll biosynthesis > magnesium-chelatase complex

Genes assigned to this bin (3):
- DDU879G0506
- DDU885G0003
- DDU887G0005
